Organism: Oryza brachyantha
Source: MapMan bin assignment (PLAZA 5.0)

Protein kinase (2):
- LOC102700378 (serine/threonine-protein kinase Aurora-2)
- OB03G42260

Protein kinase (6):
LOC102703721, LOC102714869, LOC102717146, LOC102719500, OB01G39510, OB05G15920

Protein kinase (1):
OB07G29210

MapMan bin: Chromatin organisation > post-translational histone modification > histone phosphorylation
Identifier: 12.3.5
Parent bin: Chromatin organisation > post-translational histone modification
Child terms with annotated genes: Chromatin organisation > post-translational histone modification > histone phosphorylation > protein kinase (AURORA) (2); Chromatin organisation > post-translational histone modification > histone phosphorylation > protein kinase (MLK) (6); Chromatin organisation > post-translational histone modification > histone phosphorylation > protein kinase (Haspin) (1)
